Acetoin degradation in Nonomuraea wenchangensis

Class: Ketone degradation. Proteins placed by automatic annotation (unreviewed entries).

Other members. Genes: SAMN05421811_117130 (A0A1I0LI94)
